Protein ubiquitination in Rotaria socialis

Class: Protein modification. Proteins placed by automatic annotation (unreviewed entries).

Other members. Genes: UJA718_LOCUS2338 (A0A817N4M8), UJA718_LOCUS18745 (A0A817N7X2), UJA718_LOCUS4704 (A0A817Q393), UJA718_LOCUS8686 (A0A817RQT4), UJA718_LOCUS5648 (A0A817THA2), UJA718_LOCUS8895 (A0A817TXC7), UJA718_LOCUS13020 (A0A817X6D6), UJA718_LOCUS8112 (A0A817XJ87), UJA718_LOCUS9671 (A0A818CXC7), UJA718_LOCUS3340 (A0A818DVY4), UJA718_LOCUS9074 (A0A818EWZ9), UJA718_LOCUS9582 (A0A818LBH6), UJA718_LOCUS14498 (A0A818LXJ4), UJA718_LOCUS6284 (A0A818Q919), UJA718_LOCUS7034 (A0A818SDE2), UJA718_LOCUS12431 (A0A818T136), UJA718_LOCUS2243 (A0A818UZ68), UJA718_LOCUS6410 (A0A818Y4N2), UJA718_LOCUS1376 (A0A819W2H9), UJA718_LOCUS11997 (A0A819WT59), UJA718_LOCUS3622 (A0A819ZHF5), UJA718_LOCUS6824 (A0A820BDL1), UJA718_LOCUS12663 (A0A820BWI4), UJA718_LOCUS12736 (A0A820I1A3), UJA718_LOCUS13019 (A0A820IDC0), UJA718_LOCUS23417 (A0A820II06), UJA718_LOCUS13090 (A0A820IKD0), UJA718_LOCUS18078 (A0A820IN49), UJA718_LOCUS1306 (A0A820IPM9), UJA718_LOCUS13889 (A0A820J4S1), UJA718_LOCUS6670 (A0A820JCH2), UJA718_LOCUS17332 (A0A820MIE3), UJA718_LOCUS17497 (A0A820MSL8), UJA718_LOCUS18134 (A0A820NBR6), UJA718_LOCUS18693 (A0A820NVQ2), UJA718_LOCUS9303 (A0A820P3H8), UJA718_LOCUS19515 (A0A820PH45), UJA718_LOCUS20119 (A0A820PNE8), UJA718_LOCUS20246 (A0A820Q3S8), UJA718_LOCUS20462 (A0A820QH08), UJA718_LOCUS21446 (A0A820QZM3), UJA718_LOCUS21793 (A0A820RGQ4), UJA718_LOCUS12862 (A0A820S233), UJA718_LOCUS23333 (A0A820SUD4), UJA718_LOCUS1190 (A0A820T410), UJA718_LOCUS19212 (A0A820UG44), UJA718_LOCUS25506 (A0A820UQW1), UJA718_LOCUS26223 (A0A820VDL7), UJA718_LOCUS5100 (A0A820WS74), UJA718_LOCUS27956 (A0A820X0L7), UJA718_LOCUS12948 (A0A821A3J4), UJA718_LOCUS30381 (A0A821A8K2), UJA718_LOCUS7531 (A0A821A8T0), UJA718_LOCUS10145 (A0A821GDT4), UJA718_LOCUS35821 (A0A821HRC8), UJA718_LOCUS35689 (A0A821HT79), UJA718_LOCUS36565 (A0A821ITV4), UJA718_LOCUS36772 (A0A821J2X1), UJA718_LOCUS37061 (A0A821J7M0), UJA718_LOCUS37246 (A0A821JLJ5), UJA718_LOCUS37432 (A0A821JP47), UJA718_LOCUS37482 (A0A821JR33), UJA718_LOCUS38183 (A0A821KNV6), UJA718_LOCUS39006 (A0A821LKK1), UJA718_LOCUS44512 (A0A821TLF9), UJA718_LOCUS46093 (A0A821VVD0), UJA718_LOCUS46567 (A0A821YA44), UJA718_LOCUS19912 (A0A821ZRT9), UJA718_LOCUS47498 (A0A822FLD1)
